Glycolysis in Paenibacillus faecis

Class: Carbohydrate degradation. Proteins placed by automatic annotation (unreviewed entries).

Sub-pathway: D-glyceraldehyde 3-phosphate and glycerone phosphate from D-glucose
Step 2 of 4: glucose-6-phosphate isomerase (EC 5.3.1.9). Genes: pgi (FRY98_05720, A0A5D0CZI9)
  alpha-D-glucose 6-phosphate = beta-D-fructose 6-phosphate [RHEA:11816]
Step 3 of 4: 6-phosphofructokinase (EC 2.7.1.11). Genes: pfkA (FRY98_04020, A0A5D0CYN6)
  beta-D-fructose 6-phosphate + ATP = beta-D-fructose 1,6-bisphosphate + ADP + H(+) [RHEA:16109]

Sub-pathway: D-glyceraldehyde 3-phosphate from glycerone phosphate
Step 1 of 1: triose-phosphate isomerase (EC 5.3.1.1). Genes: tpiA (FRY98_18355, A0A5D0CMS4)
  D-glyceraldehyde 3-phosphate = dihydroxyacetone phosphate [RHEA:18585]

Sub-pathway: pyruvate from D-glyceraldehyde 3-phosphate
Step 2 of 5: phosphoglycerate kinase (EC 2.7.2.3). Genes: pgk (FRY98_18350, A0A5D0CNM1)
  (2R)-3-phosphoglycerate + ATP = (2R)-3-phospho-glyceroyl phosphate + ADP [RHEA:14801]
Step 3 of 5: phosphoglycerate mutase (2,3-diphosphoglycerate-dependent) (EC 5.4.2.11); phosphoglycerate mutase (2,3-diphosphoglycerate-independent) (EC 5.4.2.12). Genes: gpmI (FRY98_18360, A0A5D0CN81), gpmA (FRY98_01580, A0A5D0CZT2)
  (2R)-2-phosphoglycerate = (2R)-3-phosphoglycerate [RHEA:15901]
Step 4 of 5: phosphopyruvate hydratase (EC 4.2.1.11). Genes: eno (FRY98_18365, A0A5D0CMA5)
  (2R)-2-phosphoglycerate = phosphoenolpyruvate + H2O [RHEA:10164]
Step 5 of 5: pyruvate kinase (EC 2.7.1.40). Genes: pyk (FRY98_19790, A0A5D0CQ46), pyk (FRY98_04460, A0A5D0D2R1)
  pyruvate + ATP = phosphoenolpyruvate + ADP + H(+) [RHEA:18157]
